Organism: Archaeoglobus fulgidus DSM 4304. Proteins placed by automatic annotation (unreviewed entries).

Other members. Genes: AF_0722 (O29536)

Pathway: adenosylcobalamin biosynthesis (cofactor biosynthesis) in Archaeoglobus fulgidus DSM 4304.
